soul3
Organism: Danio rerio

Receptors in cell-cell communication lists:
1. si:ch211-137j23.9: listed by ConnectomeDB2025; inferred from the human pair; PMID 15623572